RNA polymerase in Ketogulonicigenium vulgare Y25

Genome GCF_000164885.1 (Alphaproteobacteria); 6 of 16 orthologous groups present.

- RpoA, DNA-directed RNA polymerase, alpha subunit/40 kD subunit (COG0202): EIO_RS12685 (WP_013385299.1, 338 aa)
- RpoB, DNA-directed RNA polymerase, beta subunit/140 kD subunit (COG0085): EIO_RS12850 (WP_013385331.1, 1381 aa)
- RpoC, DNA-directed RNA polymerase, beta' subunit/160 kD subunit (COG0086): EIO_RS12845 (WP_013385330.1, 1397 aa)
- RpoD, DNA-directed RNA polymerase, sigma subunit (sigma70/sigma32) (COG0568): EIO_RS03370 (WP_044008001.1, 726 aa), EIO_RS03985 (WP_013383614.1, 298 aa), EIO_RS08640 (WP_013384536.1, 658 aa)
- RpoE, DNA-directed RNA polymerase specialized sigma subunit, sigma24 family (COG1595): EIO_RS06145 (WP_236953150.1, 189 aa), EIO_RS06230 (WP_013384062.1, 194 aa), EIO_RS07485 (WP_013384311.1, 188 aa), EIO_RS07855 (WP_013384382.1, 190 aa), EIO_RS09660 (WP_302621738.1, 182 aa), EIO_RS10890 (WP_013384951.1, 178 aa), EIO_RS11420 (WP_013385054.1, 174 aa), EIO_RS14445 (WP_014538245.1, 198 aa), EIO_RS16210 (WP_013385752.1, 196 aa), EIO_RS16225 (WP_013385755.1, 282 aa)
- RpoZ, DNA-directed RNA polymerase, subunit K/omega (COG1758): EIO_RS02975 (WP_013383421.1, 117 aa)
Not found in this genome: RpoE (COG3343), RpoEps (COG5503), RpoF (COG1460), RpoN (COG1508), FliA (COG1191), RPB5 (COG2012), RPB7 (COG1095), RPB9 (COG1594), RPB11 (COG1761), RPC10 (COG1996)
